Organism: Amphiprion percula. Proteins placed by automatic annotation (unreviewed entries).

Sub-pathway: L-glutamate 5-semialdehyde from L-glutamate
Step 2 of 2: glutamate-5-semialdehyde dehydrogenase (EC 1.2.1.41); glutamate 5-kinase (EC 2.7.2.11). Genes: ENSAPEG00000014941.1 (A0A3P8T988), ENSAPEG00000024497.1 (A0A3P8UAP6)
  L-glutamate 5-semialdehyde + phosphate + NADP(+) = L-glutamyl 5-phosphate + NADPH + H(+) [RHEA:19541]
  L-glutamate + ATP = L-glutamyl 5-phosphate + ADP [RHEA:14877]

Sub-pathway: L-glutamate 5-semialdehyde from L-ornithine
Step 1 of 1: ornithine aminotransferase (EC 2.6.1.13). Genes: ENSAPEG00000020494.1 (A0A3P8TRW8)
  a 2-oxocarboxylate + L-ornithine = L-glutamate 5-semialdehyde + an L-alpha-amino acid [RHEA:13877]
  L-ornithine + 2-oxoglutarate = L-glutamate 5-semialdehyde + L-glutamate [RHEA:25160]

Sub-pathway: L-proline from L-glutamate 5-semialdehyde
Step 1 of 1: pyrroline-5-carboxylate reductase (EC 1.5.1.2). Genes: ENSAPEG00000003467.1 (A0A3P8RVZ2), ENSAPEG00000014166.1 (A0A3P8T3P0), ENSAPEG00000017960.1 (A0A3P8TPI5)
  L-proline + NAD(+) = (S)-1-pyrroline-5-carboxylate + NADH + 2 H(+) [RHEA:14105]
  L-proline + NADP(+) = (S)-1-pyrroline-5-carboxylate + NADPH + 2 H(+) [RHEA:14109]

Pathway: L-proline biosynthesis (amino-acid biosynthesis) in Amphiprion percula.
